Organism: Spinactinospora alkalitolerans. Proteins placed by automatic annotation (unreviewed entries).

Other members. Genes: HDA32_003660 (A0A852U3L3)

Pathway: methylamine degradation (one-carbon metabolism) in Spinactinospora alkalitolerans.
